A KEGG organism pathway
Organism: Acuticoccus sp. I52.16.1 (Prokaryotes > Bacteria > Alphaproteobacteria > Acuticoccus)
Derived from the reference map by orthology, which does not show that the pathway is active here.

Reaction sequence 1
1) GTP => (8S)-3',8-Cyclo-7,8-dihydroguanosine 5'-triphosphate. GTP + S-Adenosyl-L-methionine + Reduced acceptor <=> (8S)-3',8-Cyclo-7,8-dihydroguanosine 5'-triphosphate + 5'-Deoxyadenosine + L-Methionine + Acceptor (R09394, EC 4.1.99.22). Catalysed by GTP 3',8-cyclase: moaA (MRB58_15470).
2) (8S)-3',8-Cyclo-7,8-dihydroguanosine 5'-triphosphate => Precursor Z. (8S)-3',8-Cyclo-7,8-dihydroguanosine 5'-triphosphate + H2O <=> Precursor Z + Diphosphate (R11372, EC 4.6.1.17). Catalysed by cyclic pyranopterin monophosphate synthase: moaC (MRB58_15505).
3) Precursor Z => Molybdopterin. Precursor Z + 2 Thiocarboxy-[sulfur-carrier protein] <=> Molybdopterin + 2 Sulfur-carrier protein (R09395, EC 2.8.1.12). Catalysed by molybdopterin synthase catalytic subunit: MRB58_07060.
4) Molybdopterin => Adenylated molybdopterin. ATP + Molybdopterin <=> Diphosphate + Adenylated molybdopterin (R09726, EC 2.7.7.75). Catalysed by molybdopterin adenylyltransferase: moaB (MRB58_21850).
5) Adenylated molybdopterin => Molybdoenzyme molybdenum cofactor. Adenylated molybdopterin + Molybdate <=> Molybdoenzyme molybdenum cofactor + AMP + H2O (R09735, EC 2.10.1.1). Catalysed by molybdopterin molybdotransferase: MRB58_15500, MRB58_21795, MRB58_23155.

Reaction sequence 2 (genes listed for only part of it)
1) GTP => Formamidopyrimidine nucleoside triphosphate. Reaction R00428. No gene is listed for this step.
2) Formamidopyrimidine nucleoside triphosphate => 2,5-Diaminopyrimidine nucleoside triphosphate. Reaction R05046. No gene is listed for this step.
3) 2,5-Diaminopyrimidine nucleoside triphosphate => 2,5-Diamino-6-(5'-triphosphoryl-3',4'-trihydroxy-2'-oxopentyl)-amino-4-oxopyrimidine. Reaction R05048. No gene is listed for this step.
4) 2,5-Diamino-6-(5'-triphosphoryl-3',4'-trihydroxy-2'-oxopentyl)-amino-4-oxopyrimidine => 7,8-Dihydroneopterin 3'-triphosphate. Reaction R04639. No gene is listed for this step.
5) 7,8-Dihydroneopterin 3'-triphosphate => Dihydroneopterin phosphate. Reaction R04638. No gene is listed for this step.
6) Dihydroneopterin phosphate => 7,8-Dihydroneopterin. Reaction R04621. No gene is listed for this step.
* Alternative to steps 5-6: 7,8-Dihydroneopterin 3'-triphosphate => 7,8-Dihydroneopterin. 7,8-Dihydroneopterin 3'-triphosphate + 3 H2O <=> 7,8-Dihydroneopterin + 3 Orthophosphate (R04620, EC 3.1.3.1). Catalysed by alkaline phosphatase: MRB58_06810.
7) 7,8-Dihydroneopterin => 6-(Hydroxymethyl)-7,8-dihydropterin. 7,8-Dihydroneopterin <=> Glycolaldehyde + 6-(Hydroxymethyl)-7,8-dihydropterin (R03504, EC 4.1.2.25). Catalysed by 7,8-dihydroneopterin aldolase/epimerase/oxygenase: MRB58_22695.
8) 6-(Hydroxymethyl)-7,8-dihydropterin => 6-Hydroxymethyl-7,8-dihydropterin diphosphate. ATP + 6-(Hydroxymethyl)-7,8-dihydropterin <=> AMP + 6-Hydroxymethyl-7,8-dihydropterin diphosphate (R03503, EC 2.7.6.3). Catalysed by 2-amino-4-hydroxy-6-hydroxymethyldihydropteridine diphosphokinase: folK (MRB58_21920).
9) From the product of step 7: 6-(Hydroxymethyl)-7,8-dihydropterin => Dihydropteroate. 6-(Hydroxymethyl)-7,8-dihydropterin + 4-Aminobenzoate <=> Dihydropteroate + H2O (R03066, EC 2.5.1.15). Catalysed by dihydropteroate synthase: folP (MRB58_21915).
10) From the product of step 8: 6-Hydroxymethyl-7,8-dihydropterin diphosphate => Dihydropteroate. 6-Hydroxymethyl-7,8-dihydropterin diphosphate + 4-Aminobenzoate <=> Diphosphate + Dihydropteroate (R03067, EC 2.5.1.15). Catalysed by dihydropteroate synthase: folP.
11) Dihydropteroate => Dihydrofolate. ATP + Dihydropteroate + L-Glutamate <=> ADP + Orthophosphate + Dihydrofolate (R02237, EC 6.3.2.12, 6.3.2.17). Catalysed by dihydrofolate synthase / folylpolyglutamate synthase: MRB58_16290.
12) Dihydrofolate <=> Tetrahydrofolate. Tetrahydrofolate + NAD+ <=> Dihydrofolate + NADH + H+ (R00936, EC 1.5.1.3). Catalysed by dihydrofolate reductase: MRB58_20280. Alternatively: Tetrahydrofolate + NADP+ <=> Dihydrofolate + NADPH + H+ (R00939, EC 1.5.1.3). Catalysed by dihydrofolate reductase: MRB58_20280.

Further reactions
* GTP => 2,5-Diamino-6-(5-phospho-D-ribosylamino)pyrimidin-4(3H)-one. GTP + 4 H2O <=> Formate + 2,5-Diamino-6-(5-phospho-D-ribosylamino)pyrimidin-4(3H)-one + 2 Orthophosphate (R00425, EC 3.5.4.25). Catalysed by GTP cyclohydrolase II: MRB58_00980; 3,4-dihydroxy 2-butanone 4-phosphate synthase / GTP cyclohydrolase II: MRB58_06325, ribB (MRB58_14330).
* 7,8-Dihydroneopterin => 7,8-Dihydroxanthopterin. 7,8-Dihydroneopterin + Oxygen <=> 7,8-Dihydroxanthopterin + Formate + Glycolaldehyde (R11037, EC 1.13.11.81). Catalysed by 7,8-dihydroneopterin aldolase/epimerase/oxygenase: MRB58_22695.
* 7,8-Dihydroneopterin <=> 7,8-Dihydromonapterin (R11073, EC 5.1.99.8). Catalysed by 7,8-dihydroneopterin aldolase/epimerase/oxygenase: MRB58_22695.
* Dihydrofolate <=> Folate. Dihydrofolate + NAD+ <=> Folate + NADH + H+ (R02235, EC 1.5.1.3). Catalysed by dihydrofolate reductase: MRB58_20280.
* Folate => Tetrahydrofolate. Tetrahydrofolate + 2 NAD+ <=> Folate + 2 NADH + 2 H+ (R00937, EC 1.5.1.3). Catalysed by dihydrofolate reductase: MRB58_20280.
* Tetrahydrofolate <=> THF-L-glutamate. ATP + Tetrahydrofolate + L-Glutamate <=> ADP + Orthophosphate + THF-L-glutamate (R00942, EC 6.3.2.17). Catalysed by dihydrofolate synthase / folylpolyglutamate synthase: MRB58_16290.
* Folate => Tetrahydrofolate. Tetrahydrofolate + 2 NADP+ <=> Folate + 2 NADPH + 2 H+ (R00940, EC 1.5.1.3). Catalysed by dihydrofolate reductase: MRB58_20280.
* Dihydrofolate <=> Folate. Dihydrofolate + NADP+ <=> Folate + NADPH + H+ (R02236, EC 1.5.1.3). Catalysed by dihydrofolate reductase: MRB58_20280.
* 4a-Hydroxytetrahydrobiopterin => Dihydrobiopterin. 4a-Hydroxytetrahydrobiopterin <=> Dihydrobiopterin + H2O (R04734, EC 4.2.1.96). Catalysed by 4a-hydroxytetrahydrobiopterin dehydratase: MRB58_09500.
* 7,8-Dihydrobiopterin => Tetrahydrobiopterin. Tetrahydrobiopterin + NADP+ <=> 7,8-Dihydrobiopterin + NADPH + H+ (R11765, EC 1.5.1.3). Catalysed by dihydrofolate reductase: MRB58_20280.
* Molybdoenzyme molybdenum cofactor => Guanylyl molybdenum cofactor. Molybdoenzyme molybdenum cofactor + GTP <=> Guanylyl molybdenum cofactor + Diphosphate (R11581, EC 2.7.7.77). Catalysed by molybdenum cofactor guanylyltransferase: mobA (MRB58_21785).
* Molybdoenzyme molybdenum cofactor => Cytidylyl molybdenum cofactor. Molybdoenzyme molybdenum cofactor + CTP <=> Cytidylyl molybdenum cofactor + Diphosphate (R11582, EC 2.7.7.76). Catalysed by molybdenum cofactor cytidylyltransferase: MRB58_13470.
* THF-polyglutamate <=> THF-polyglutamate. ATP + THF-polyglutamate(n) + L-Glutamate <=> ADP + Orthophosphate + THF-polyglutamate(n+1) (R04241, EC 6.3.2.17). Catalysed by dihydrofolate synthase / folylpolyglutamate synthase: MRB58_16290.

Name of this pathway: Folate biosynthesis - Acuticoccus sp. I52.16.1
KEGG pathway acut00790
Class: Metabolism > Metabolism of cofactors and vitamins

Modules complete in this genome
* Molybdenum cofactor biosynthesis, GTP => molybdenum cofactor (M00880)
